AMP biosynthesis via salvage pathway in Salicibibacter cibi

Class: Purine metabolism. Proteins placed by automatic annotation (unreviewed entries).

Sub-pathway: AMP from ADP
Step 1 of 1: adenylate kinase (EC 2.7.4.3). Genes: adk (HUG20_00925, A0A7T6Z8E7)
  AMP + ATP = 2 ADP [RHEA:12973]

Sub-pathway: AMP from adenine
Step 1 of 1: adenine phosphoribosyltransferase (EC 2.4.2.7). Genes: apt (HUG20_06530, A0A7T7CEZ3)
  AMP + diphosphate = 5-phospho-alpha-D-ribose 1-diphosphate + adenine [RHEA:16609]
